UDP-alpha-D-glucuronate biosynthesis in Indolivaga alginatilytica

Class: Nucleotide-sugar biosynthesis. Proteins placed by automatic annotation (unreviewed entries).

Sub-pathway: UDP-alpha-D-glucuronate from UDP-alpha-D-glucose
Step 1 of 1: UDP-glucose 6-dehydrogenase (EC 1.1.1.22). Genes: CLV62_12119 (A0A2V3PMQ0)
  UDP-alpha-D-glucose + 2 NAD(+) + H2O = UDP-alpha-D-glucuronate + 2 NADH + 3 H(+) [RHEA:23596]
